Glyoxylate and dicarboxylate metabolism in Levilactobacillus hammesii DSM 16381
Subsystem of Lactobacillus hammesii DSM 16381 (Tjmoutinho/Lactobacillus), a genome-scale metabolic model of Levilactobacillus hammesii DSM 16381. It holds 6 reactions and 5 genes.
The model file names no subsystems; reactions are grouped by the subsystem or pathway that their identifiers have in BiGG, VMH, KEGG or MetaCyc, so a group may be only a fragment of its pathway.

- NAD + Glycerate ⇌ NADH + H+ + Tartronate semialdehyde in the cytosol. (R)-Glycerate:NAD+ oxidoreductase (EC 1.1.1.60), encoded by 1423753_._3_._peg_._1504 or 1423753_._3_._peg_._1504.
- NADP + Glycerate ⇌ NADPH + H+ + Tartronate semialdehyde in the cytosol. (R)-Glycerate:NADP+ oxidoreductase (EC 1.1.1.60), encoded by 1423753_._3_._peg_._1504 or 1423753_._3_._peg_._1504.
- H+ + Hydroxypyruvate ⇌ CO2 + Glycolaldehyde in the cytosol. hydroxypyruvate carboxy-lyase (glycolaldehyde-forming) (EC 4.1.1.40), encoded by 1423753_._3_._peg_._1332 or 1423753_._3_._peg_._1333.
- H2O + NAD + Glycolaldehyde → NADH + 2 H+ + Glycolate in the cytosol. glycolaldehyde:NAD+ oxidoreductase (EC 1.2.1.21), encoded by 1423753_._3_._peg_._1009.
- NADP + Glycolate ⇌ NADPH + Glyoxalate + H+ in the cytosol. Glycolate:NADP+ oxidoreductase (EC 1.1.1.26, 1.1.1.79), encoded by 1423753_._3_._peg_._1288 and 1423753_._3_._peg_._1288.
- NAD + Glycolate ⇌ NADH + Glyoxalate + H+ in the cytosol. Glycolate:NAD+ oxidoreductase (EC 1.1.1.26, 1.1.1.29, 1.1.99.14), encoded by (1423753_._3_._peg_._1288 and 1423753_._3_._peg_._1288) or 1423753_._3_._peg_._1288.